Heme O biosynthesis in Pararhizobium polonicum

Class: Porphyrin-containing compound metabolism. Proteins placed by automatic annotation (unreviewed entries).

Sub-pathway: heme O from protoheme
Step 1 of 1: heme o synthase (EC 2.5.1.141). Genes: ctaB (ADU59_24575, A0A1C7NV75)
  heme b + (2E,6E)-farnesyl diphosphate + H2O = Fe(II)-heme o + diphosphate [RHEA:28070]
